MapMan bin: Chromatin organisation > nucleosome remodeling > SWI/SNF chromatin remodeling complexes > core modules > component ARP7
Species: Gossypium hirsutum
Database: MapMan bin assignment (PLAZA 5.0)
Identifier: 12.4.1.1.4
Parent bin: Chromatin organisation > nucleosome remodeling > SWI/SNF chromatin remodeling complexes > core modules

Genes assigned to this bin (2):
- Gohir.A08G144000
- Gohir.D08G165000
